Chromatin organisation > DNA methylation > RNA-independent DNA methylation > ASI1-AIPP1-EDM2 chromatin silencing regulator complex > component AIPP1/EDM3
Oryza brachyantha, MapMan bin assignment (PLAZA 5.0)

Identifier: 12.5.2.5.2
Parent bin: Chromatin organisation > DNA methylation > RNA-independent DNA methylation > ASI1-AIPP1-EDM2 chromatin silencing regulator complex

Genes assigned to this bin (3):
- LOC102708432 (uncharacterized LOC102708432)
- OB07G16750
- LOC102705880 (uncharacterized LOC102705880)
